Organism: Bifidobacterium reuteri DSM 23975. Proteins placed by automatic annotation (unreviewed entries).

Other members. Genes: pup (BREU_0920, A0A087CR42), pafA (BREU_0921, A0A087CR43)

Pathway: proteasomal Pup-dependent pathway (protein degradation) in Bifidobacterium reuteri DSM 23975.
